Fructose and mannose metabolism in Lactobacillus animalis NP51
Subsystem of AGORA2 Lactobacillus animalis NP51, a genome-scale metabolic model of Lactobacillus animalis NP51, version 2.01. It holds 6 reactions and 6 genes.
Reactions are grouped by the subsystem they have in other AGORA2 strains.

- D-Fructose 1-phosphate <=> Dihydroxyacetone phosphate + D-Glyceraldehyde in the cytoplasm. D-Fructose 1-Phosphate D-Glyceraldehyde-3-Phosphate-Lyase (EC 4.1.2.13), encoded by C0L91_RS08755.
- ATP + D-Fructose => ADP + D-Fructose 6-phosphate + H+ in the cytoplasm. Hexokinase (D-Fructose:ATP) (EC 2.7.1.1, 2.7.1.4), encoded by C0L91_RS00355.
- D-Fructose 6-phosphate + phosphate => Acetyl phosphate + D-Erythrose 4-phosphate + H2O in the cytoplasm. D-Fructose-6-phosphate D-erythrose-4-phosphate-lyase (EC 4.1.2.22), encoded by C0L91_RS07680.
- D-Mannose 6-phosphate <=> D-Fructose 6-phosphate in the cytoplasm. Mannose-6-Phosphate Isomerase (EC 5.3.1.8), encoded by C0L91_RS05975.
- H2O + mannotriose (beta-1,4) <=> D-Galactose + Melibiose in the cytoplasm. Alpha-galactosidase (EC 3.2.1.22), encoded by C0L91_RS06190.
- D-Mannose 1-phosphate <=> D-Mannose 6-phosphate in the cytoplasm. Phosphomannomutase (EC 5.4.2.8), encoded by C0L91_RS04210.

Genes: C0L91_RS07680, C0L91_RS08755, C0L91_RS00355, C0L91_RS05975, C0L91_RS06190, C0L91_RS04210